Organism: Homo sapiens
Evidence: text mining, prediction, high-throughput screens or automatic expansion of pathway diagrams; not curated as such by hand

Text-mined or predicted regulation:
- Transcription factors without a cited paper, each regulates transcription of [this gene product]: CEBPA, CTCF, E2F1, EGR1, FOS, FOXA1, GATA3, HNF4A, SPI1, TFAP2C [PAZAR, DoRothEA confidence D]; STAT1 [ARACNe-GTEx, PAZAR, DoRothEA confidence D]; TAF1 [ENCODE-proximal]

Target: POFUT1
Identifier: Q9H488
Protein name: GDP-fucose protein O-fucosyltransferase 1